L-valine biosynthesis in Mycobacterium shinjukuense

Class: Amino-acid biosynthesis. Proteins placed by automatic annotation (unreviewed entries).

Sub-pathway: L-valine from pyruvate
Step 1 of 4: acetolactate synthase (EC 2.2.1.6). Genes: ilvB (MSHI_06780, A0A7I7MLT0), ilvH (MSHI_06790, A0A7I7MMR1), MSHI_17010 (A0A7I7MNS1), ilvG (MSHI_13750, A0A7I7MQ77), ilvX (MSHI_39310, A0A7I7MV70)
  2 pyruvate + H(+) = (2S)-2-acetolactate + CO2 [RHEA:25249]
Step 2 of 4: ketol-acid reductoisomerase (NADP(+)) (EC 1.1.1.86); ketol-acid reductoisomerase [NAD(P)(+)] (EC 1.1.1.383). Genes: ilvC (MSHI_06800, A0A7I7MKC6)
  (2R)-2,3-dihydroxy-3-methylbutanoate + NADP(+) = (2S)-2-acetolactate + NADPH + H(+) [RHEA:22068]
  (2R,3R)-2,3-dihydroxy-3-methylpentanoate + NADP(+) = (S)-2-ethyl-2-hydroxy-3-oxobutanoate + NADPH + H(+) [RHEA:13493]
Step 3 of 4: dihydroxy-acid dehydratase (EC 4.2.1.9). Genes: ilvD (MSHI_32850, A0A7I7MVZ4)
  (2R,3R)-2,3-dihydroxy-3-methylpentanoate = (S)-3-methyl-2-oxopentanoate + H2O [RHEA:27694]
  (2R)-2,3-dihydroxy-3-methylbutanoate = 3-methyl-2-oxobutanoate + H2O [RHEA:24809]
Step 4 of 4: branched-chain-amino-acid transaminase (EC 2.6.1.42). Genes: ilvE (MSHI_10610, A0A7I7MLW0)
  L-leucine + 2-oxoglutarate = 4-methyl-2-oxopentanoate + L-glutamate [RHEA:18321]
  L-valine + 2-oxoglutarate = 3-methyl-2-oxobutanoate + L-glutamate [RHEA:24813]
  L-isoleucine + 2-oxoglutarate = (S)-3-methyl-2-oxopentanoate + L-glutamate [RHEA:24801]

Not placed at a step:
Other members. Genes: MSHI_27040 (A0A7I7MRE1)
